Gut microbiome atlas model msp_0669: Purine metabolism
Organism: unclassified Ruminococcaceae (metagenomic species pangenome msp_0669)
46 reactions.
The model file names no subsystems; reactions are grouped by the subsystem or pathway that their identifiers have in BiGG, VMH, KEGG or MetaCyc, so a group may be only a fragment of its pathway.

reaction | equation | compartment | EC | gene rule | PMID
ATP phosphohydrolase (protein-secreting) | H2O + ATP -> ADP + Phosphate + H+ | cytosol | 3.6.1.3, 3.6.1.5, 3.6.1.8, 3.6.1.15, 3.6.3.1, 3.6.3.2, 3.6.3.3, 3.6.3.4, 3.6.3.5, 3.6.3.6, 3.6.3.7, 3.6.3.8, 3.6.3.9, 3.6.3.10, 3.6.3.11, 3.6.3.12, 3.6.3.14, 3.6.3.15, 3.6.3.16, 3.6.3.17, 3.6.3.18, 3.6.3.19, 3.6.3.20, 3.6.3.21, 3.6.3.22, 3.6.3.23, 3.6.3.24, 3.6.3.25, 3.6.3.26, 3.6.3.27, 3.6.3.28, 3.6.3.29, 3.6.3.30, 3.6.3.31, 3.6.3.32, 3.6.3.33, 3.6.3.34, 3.6.3.35, 3.6.3.36, 3.6.3.37, 3.6.3.38, 3.6.3.39, 3.6.3.40, 3.6.3.41, 3.6.3.42, 3.6.3.43, 3.6.3.44, 3.6.3.46, 3.6.3.47, 3.6.3.48, 3.6.3.49, 3.6.3.50, 3.6.3.51, 3.6.3.52, 3.6.3.53, 3.6.4.1, 3.6.4.2, 3.6.4.3, 3.6.4.4, 3.6.4.5, 3.6.4.6, 3.6.4.7, 3.6.4.8, 3.6.4.9, 3.6.4.10, 3.6.4.11, 3.6.1.- | - | -
ATP:AMP phosphotransferase | ATP + AMP <-> 2 ADP | cytosol | 2.7.4.3 | - | -
AMP phosphoribohydrolase | H2O + AMP <-> ribose-5-phosphate + Adenine | cytosol | 3.2.2.4 | - | -
AMP:pyrophosphate phosphoribosyltransferase | PRPP + Adenine -> PPi + AMP | cytosol | 2.4.2.7, 2.4.2.8 | - | -
Adenosine ribohydrolase | H2O + Adenosine <-> D-Ribose + Adenine | cytosol | 3.2.2.1, 3.2.2.7, 3.2.2.8 | - | -
Guanosine ribohydrolase | H2O + Guanosine <-> D-Ribose + Guanine | cytosol | 3.2.2.1, 3.2.2.8 | - | -
Inosine ribohydrolase | H2O + Inosine <-> D-Ribose + HYXN | cytosol | 3.2.2.1, 3.2.2.2, 3.2.2.8 | - | -
Xanthosine ribohydrolase | H2O + Xanthosine <-> D-Ribose + XAN | cytosol | 3.2.2.1, 3.2.2.8 | - | -
XMP:pyrophosphate phosphoribosyltransferase | PRPP + XAN -> PPi + XMP | cytosol | 2.4.2.22, 2.4.2.8 | - | -
IMP:NAD+ oxidoreductase | H2O + NAD + IMP <-> NADH + H+ + XMP | cytosol | 1.1.1.205 | - | -
Xanthosine-5'-phosphate:ammonia ligase (AMP-forming) | ATP + NH3 + XMP <-> PPi + AMP + H+ + GMP | cytosol | 6.3.4.1, 6.3.5.2 | - | -
ATP:(d)GMP phosphotransferase | ATP + GMP <-> ADP + GDP | cytosol | 2.7.4.8 | - | -
Xanthosine-5'-phosphate:L-glutamine amido-ligase (AMP-forming) | H2O + ATP + L-Glutamine + XMP -> PPi + AMP + L-Glutamate + H+ + GMP | cytosol | 6.3.5.2 | - | -
Xanthosine:orthophosphate ribosyltransferase | Phosphate + H+ + Xanthosine <-> XAN + Ribose 1-phosphate | cytosol | 2.4.2.1 | - | -
Adenosine:orthophosphate ribosyltransferase | Phosphate + H+ + Adenosine <-> Adenine + Ribose 1-phosphate | cytosol | 2.4.2.1 | - | -
Deoxyadenosine:orthophosphate ribosyltransferase | Phosphate + H+ + Deoxyadenosine <-> Adenine + deoxyribose-1-phosphate | cytosol | 2.4.2.1, 2.4.2.4 | - | -
Deoxyguanosine:orthophosphate ribosyltransferase | Phosphate + H+ + Deoxyguanosine <-> Guanine + deoxyribose-1-phosphate | cytosol | 2.4.2.1, 2.4.2.4 | - | -
GMP:pyrophosphate phosphoribosyltransferase | PRPP + Guanine -> PPi + GMP | cytosol | 2.4.2.7, 2.4.2.8, 2.4.2.22 | - | -
Guanine aminohydrolase | H2O + H+ + Guanine -> NH3 + XAN | cytosol | 3.5.4.3 | - | -
guanosine:orthophosphate ribosyltransferase | Phosphate + H+ + Guanosine <-> Guanine + Ribose 1-phosphate | cytosol | 2.4.2.1, 2.4.2.15 | - | -
inosine:orthophosphate ribosyltransferase | Phosphate + H+ + Inosine <-> HYXN + Ribose 1-phosphate | cytosol | 2.4.2.1, 2.4.2.15 | - | -
IMP:pyrophosphate phosphoribosyltransferase | PRPP + HYXN -> PPi + IMP | cytosol | 2.4.2.8 | - | -
IMP 1,2-hydrolase (decyclizing) | H2O + IMP <-> FAICAR | cytosol | 3.5.4.10 | - | -
IMP:L-aspartate ligase (GDP-forming) | GTP + L-Aspartate + IMP <-> Phosphate + GDP + 2 H+ + Adenylosuccinate | cytosol | 6.3.4.4 | - | -
N6-(1,2-Dicarboxyethyl)AMP AMP-lyase | Adenylosuccinate <-> AMP + Fumarate | cytosol | 4.3.2.2 | - | -
1-(5'-Phosphoribosyl)-5-amino-4-(N-succinocarboxamide)-imidazole | SAICAR <-> Fumarate + AICAR | cytosol | 4.3.2.2 | - | -
10-Formyltetrahydrofolate:5'-phosphoribosyl-5-amino-4- | 10-Formyltetrahydrofolate + AICAR -> Tetrahydrofolate + FAICAR | cytosol | 2.1.2.3 | - | -
Deoxyinosine:orthophosphate ribosyltransferase | Phosphate + H+ + Deoxyinosine <-> HYXN + deoxyribose-1-phosphate | cytosol | 2.4.2.1, 2.4.2.4 | - | -
ATP:GTP 3'-pyrophosphotransferase | ATP + GTP -> AMP + Guanosine 5'-triphosphate,3'-diphosphate | cytosol | 2.7.6.5 | - | -
Guanosine 3'-diphosphate 5'-triphosphate 5'-phosphohydrolase | H2O + Guanosine 5'-triphosphate,3'-diphosphate -> Phosphate + H+ + Guanosine 3',5'-bis(diphosphate) | cytosol | 3.6.1.11, 3.6.1.40 | - | -
GTP:pyruvate O2-phosphotransferase | GDP + Phosphoenolpyruvate -> Pyruvate + GTP | cytosol | 2.7.1.40 | - | -
ADPribose ribophosphohydrolase | H2O + ADPribose -> AMP + ribose-5-phosphate | cytosol | 3.6.1.13 | - | -
5-Phosphoribosylamine:pyrophosphate phosphoribosyltransferase | H2O + L-Glutamine + PRPP -> PPi + L-Glutamate + 5-Phosphoribosylamine | cytosol | 2.4.2.14 | - | -
5-Phospho-D-ribosylamine:glycine ligase (ADP-forming) | ATP + Glycine + 5-Phosphoribosylamine -> ADP + Phosphate + H+ + GAR | cytosol | 6.3.4.13 | - | -
10-Formyltetrahydrofolate:5'-phosphoribosylglycinamide | 10-Formyltetrahydrofolate + GAR -> H+ + Tetrahydrofolate + N-Formyl-GAR | cytosol | 2.1.2.2 | - | -
5'-Phosphoribosylformylglycinamide:L-glutamine amido-ligase | H2O + ATP + L-Glutamine + N-Formyl-GAR -> ADP + Phosphate + L-Glutamate + H+ + 5'-Phosphoribosylformylglycinamidine | cytosol | 6.3.5.3 | - | -
2-(Formamido)-N1-(5-phosphoribosyl)acetamidine cyclo-ligase | ATP + 5'-Phosphoribosylformylglycinamidine <-> ADP + Phosphate + H+ + AIR | cytosol | 6.3.3.1 | - | -
2'-Deoxyguanosine 5'-monophosphate phosphohydrolase | H2O + dGMP -> Phosphate + H+ + Deoxyguanosine | cytosol | 3.1.3.5, 3.1.3.5 | - | -
dGTP triphosphohydrolase | H+ + Deoxyguanosine + Triphosphate -> H2O + dGTP | cytosol | 3.1.5.1 | - | -
ATP:(d)GMP phosphotransferase | ATP + dGMP <-> ADP + dGDP | cytosol | 2.7.4.12, 2.7.4.8 | - | -
dATP:pyruvate O2-phosphotransferase | Phosphoenolpyruvate + dGDP -> Pyruvate + dGTP | cytosol | 2.7.1.40 | - | -
1-(5'-Phosphoribosyl)-5-amino-4-imidazolecarboxamide:pyrophosphate | PRPP + 5-Amino-4-imidazolecarboxyamide -> PPi + AICAR | cytosol | 2.4.2.7 | - | -
1-(5-Phosphoribosyl)-5-amino-4-carboxyimidazole:L-aspartate ligase | ATP + L-Aspartate + 5'-Phosphoribosyl-4-carboxy-5-aminoimidazole -> ADP + Phosphate + 2 H+ + SAICAR | cytosol | 6.3.2.6 | - | -
5-carboxyamino-1-(5-phospho-D-ribosyl)imidazole carboxymutase | 5'-Phosphoribosyl-4-carboxy-5-aminoimidazole -> H+ + 5-phosphoribosyl-5-carboxyaminoimidazole | cytosol | 5.4.99.18 | - | -
Ribonucleotide reductase: GDP | GDP + trdrd -> H2O + dGDP + trdox | cytosol | 1.17.4.1 | - | -
Ribonucleotide reductase: GTP | GTP + trdrd -> H2O + dGTP + trdox | cytosol | 1.17.4.2 | - | -